L-isoleucine biosynthesis in Haloarcula salinisoli

Class: Amino-acid biosynthesis. Proteins placed by automatic annotation (unreviewed entries).

Sub-pathway: L-isoleucine from 2-oxobutanoate
Step 1 of 4: acetolactate synthase (EC 2.2.1.6). Genes: ilvB (EGD98_06230, A0A8J8C8L3), ilvN (EGD98_06225, A0A8J8CAM5)
  2 pyruvate + H(+) = (2S)-2-acetolactate + CO2 [RHEA:25249]
Step 2 of 4: ketol-acid reductoisomerase (NADP(+)) (EC 1.1.1.86); ketol-acid reductoisomerase [NAD(P)(+)] (EC 1.1.1.383); ketol-acid reductoisomerase (NAD(+)) (EC 1.1.1.382). Genes: ilvC (EGD98_06220, A0A8J8C7G8)
  (2R)-2,3-dihydroxy-3-methylbutanoate + NADP(+) = (2S)-2-acetolactate + NADPH + H(+) [RHEA:22068]
  (2R,3R)-2,3-dihydroxy-3-methylpentanoate + NADP(+) = (S)-2-ethyl-2-hydroxy-3-oxobutanoate + NADPH + H(+) [RHEA:13493]
  (2R)-2,3-dihydroxy-3-methylbutanoate + NAD(+) = (2S)-2-acetolactate + NADH + H(+) [RHEA:30627]
Step 3 of 4: dihydroxy-acid dehydratase (EC 4.2.1.9). Genes: ilvD (EGD98_07715, A0A8J7YDL8)
  (2R)-2,3-dihydroxy-3-methylbutanoate = 3-methyl-2-oxobutanoate + H2O [RHEA:24809]
  (2R,3R)-2,3-dihydroxy-3-methylpentanoate = (S)-3-methyl-2-oxopentanoate + H2O [RHEA:27694]
Step 4 of 4: branched-chain-amino-acid transaminase (EC 2.6.1.42). Genes: ilvE (EGD98_12965, A0A8J7YKT8)
  L-leucine + 2-oxoglutarate = 4-methyl-2-oxopentanoate + L-glutamate [RHEA:18321]
  L-valine + 2-oxoglutarate = 3-methyl-2-oxobutanoate + L-glutamate [RHEA:24813]
  L-isoleucine + 2-oxoglutarate = (S)-3-methyl-2-oxopentanoate + L-glutamate [RHEA:24801]
